Organism: Streptomyces sedi. Proteins placed by automatic annotation (unreviewed entries).

Sub-pathway: pyridoxine 5'-phosphate from D-erythrose 4-phosphate
Step 3 of 5: phosphoserine transaminase (EC 2.6.1.52). Genes: serC (FH715_23655, A0A5C4USI0)
  O-phospho-L-serine + 2-oxoglutarate = 3-phosphooxypyruvate + L-glutamate [RHEA:14329]
  4-(phosphooxy)-L-threonine + 2-oxoglutarate = (R)-3-hydroxy-2-oxo-4-phosphooxybutanoate + L-glutamate [RHEA:16573]

Pathway: pyridoxine 5'-phosphate biosynthesis (cofactor biosynthesis) in Streptomyces sedi.
